DYRK4
Organism: Homo sapiens
Modification: phosphorylation
Evidence: text mining, prediction, high-throughput screens or automatic expansion of pathway diagrams; not curated as such by hand; the effect may be indirect
Protein name: Dual specificity tyrosine-phosphorylation-regulated kinase 4

Proteins and sites reported downstream:
- ABI2: Ser177 [PhosphoNetworks]; Thr294 [PhosphoNetworks]; Ser301 [PhosphoNetworks]
- AGGF1: Ser11 [PhosphoNetworks]; Thr16 [PhosphoNetworks]
- BMX: Tyr216 [PhosphoNetworks]
- CAMKK1: Ser475 [PhosphoNetworks]
- CBL: Tyr141 [PhosphoNetworks]; Ser619 [PhosphoNetworks]; Tyr700 [PhosphoNetworks]
- CC2D1A: Thr120 [PhosphoNetworks]; Ser238 [PhosphoNetworks]; Ser475 [PhosphoNetworks]
- CCM2: Ser238 [PhosphoNetworks]
- CSDE1: Thr413 [PhosphoNetworks]; Thr450 [PhosphoNetworks]
- CTTN: Thr364 [PhosphoNetworks]; Ser380 [PhosphoNetworks]; Tyr416 [PhosphoNetworks]
- DGCR8: Ser35 [PhosphoNetworks]; Tyr267 [PhosphoNetworks]
- EIF4ENIF1: Ser77 [PhosphoNetworks]; Thr496 [PhosphoNetworks]; Ser564 [PhosphoNetworks]; Ser680 [PhosphoNetworks]
- HCLS1: Thr308 [PhosphoNetworks]
- NPM1: Thr95 [PhosphoNetworks]; Ser218 [PhosphoNetworks]
- PAXBP1: Ser62 [PhosphoNetworks]
- RAD23B: Thr159 [PhosphoNetworks]
- SART3: Ser10 [PhosphoNetworks]
- STIP1: Thr198 [PhosphoNetworks]
- YWHAH: Thr168 [PhosphoNetworks]
- ZYX: Ser258 [PhosphoNetworks]; Ser290 [PhosphoNetworks]